Glycerol degradation via glycerol kinase pathway in Mycolicibacterium tokaiense

Class: Polyol metabolism. Proteins placed by automatic annotation (unreviewed entries).

Sub-pathway: sn-glycerol 3-phosphate from glycerol
Step 1 of 1: glycerol kinase (EC 2.7.1.30). Genes: glpK_1 (NCTC10821_02772, A0A378TI62)
  glycerol + ATP = sn-glycerol 3-phosphate + ADP + H(+) [RHEA:21644]
